MapMan bin: RNA processing > pre-RNA splicing > U2-type-intron-specific major spliceosome
Species: Marchantia polymorpha
Database: MapMan bin assignment (MapMan store resource 538)
Identifier: 16.1.1
Parent bin: RNA processing > pre-RNA splicing
Child terms with annotated genes: RNA processing > pre-RNA splicing > U2-type-intron-specific major spliceosome > U1 small nuclear ribonucleoprotein particle (snRNP) (12); RNA processing > pre-RNA splicing > U2-type-intron-specific major spliceosome > U2 small nuclear ribonucleoprotein particle (snRNP) (22); RNA processing > pre-RNA splicing > U2-type-intron-specific major spliceosome > U4/U6 small nuclear ribonucleoprotein particle (snRNP) (6); RNA processing > pre-RNA splicing > U2-type-intron-specific major spliceosome > U5 small nuclear ribonucleoprotein particle (snRNP) (5); RNA processing > pre-RNA splicing > U2-type-intron-specific major spliceosome > U4/U6 U5 small nuclear ribonucleoprotein particle (snRNP) (4); RNA processing > pre-RNA splicing > U2-type-intron-specific major spliceosome > U1/U2/U4/U5-associated Sm accessory ribonucleoprotein complex (7); RNA processing > pre-RNA splicing > U2-type-intron-specific major spliceosome > U6-associated LSm accessory ribonucleoprotein complex (10); RNA processing > pre-RNA splicing > U2-type-intron-specific major spliceosome > U6-snRNP assembly factor (USB1) (1); RNA processing > pre-RNA splicing > U2-type-intron-specific major spliceosome > U1/U2/U4/U5-snRNP assembly factor (1)

RNA processing > pre-RNA splicing > U2-type-intron-specific major spliceosome > U1 small nuclear ribonucleoprotein particle (snRNP) (12):
- mapoly0021s0077
- mapoly0028s0110
- mapoly0148s0032
- mapoly0087s0074
- mapoly0005s0256
- mapoly0074s0043
- mapoly0006s0271
- mapoly0012s0200
- mapoly0103s0046
- mapoly0048s0088
- mapoly0104s0010
- mapoly0092s0049

RNA processing > pre-RNA splicing > U2-type-intron-specific major spliceosome > U2 small nuclear ribonucleoprotein particle (snRNP) (22):
mapoly0001s0403, mapoly0009s0019, mapoly0009s0161, mapoly0009s0189, mapoly0014s0064, mapoly0023s0048, mapoly0033s0137, mapoly0038s0053, mapoly0038s0101, mapoly0043s0056, mapoly0051s0020, mapoly0053s0080, mapoly0069s0004, mapoly0091s0013, mapoly0092s0049, mapoly0107s0026, mapoly0108s0030, mapoly0116s0041, mapoly0134s0023, mapoly0144s0002, mapoly0207s0011, mapoly4108s0001

RNA processing > pre-RNA splicing > U2-type-intron-specific major spliceosome > U4/U6 small nuclear ribonucleoprotein particle (snRNP) (6):
mapoly0013s0057 mapoly0014s0154 mapoly0042s0037 mapoly0003s0247 mapoly0061s0123 mapoly0014s0207

RNA processing > pre-RNA splicing > U2-type-intron-specific major spliceosome > U5 small nuclear ribonucleoprotein particle (snRNP) (5):
- mapoly0008s0107
- mapoly0122s0053
- mapoly0049s0059
- mapoly0016s0118
- mapoly0019s0008

RNA processing > pre-RNA splicing > U2-type-intron-specific major spliceosome > U4/U6 U5 small nuclear ribonucleoprotein particle (snRNP) (4):
- mapoly0061s0070
- mapoly0026s0023
- mapoly0014s0207
- mapoly0111s0002

RNA processing > pre-RNA splicing > U2-type-intron-specific major spliceosome > U1/U2/U4/U5-associated Sm accessory ribonucleoprotein complex (7):
mapoly0127s0039, mapoly0052s0043, mapoly0005s0217, mapoly0115s0039, mapoly0037s0122, mapoly0014s0106, mapoly0023s0062

RNA processing > pre-RNA splicing > U2-type-intron-specific major spliceosome > U6-associated LSm accessory ribonucleoprotein complex (10):
- mapoly0002s0139
- mapoly0002s0343
- mapoly0008s0084
- mapoly0016s0054
- mapoly0016s0204
- mapoly0066s0106
- mapoly0068s0064
- mapoly0087s0020
- mapoly0101s0036
- mapoly0124s0040

RNA processing > pre-RNA splicing > U2-type-intron-specific major spliceosome > U6-snRNP assembly factor (USB1) (1):
mapoly0036s0004

RNA processing > pre-RNA splicing > U2-type-intron-specific major spliceosome > U1/U2/U4/U5-snRNP assembly factor (1):
- mapoly0005s0155
